L-tyrosine biosynthesis in Gracilibacillus kekensis

Class: Amino-acid biosynthesis. Proteins placed by automatic annotation (unreviewed entries).

Sub-pathway: (4-hydroxyphenyl)pyruvate from prephenate (NAD(+) route)
Step 1 of 1: prephenate dehydrogenase (EC 1.3.1.12). Genes: SAMN05216179_2427 (A0A1M7PQD4)
  prephenate + NAD(+) = 3-(4-hydroxyphenyl)pyruvate + CO2 + NADH [RHEA:13869]
